Organism: Mus musculus (translated from human by orthology)
Evidence: text mining, prediction, high-throughput screens or automatic expansion of pathway diagrams; not curated as such by hand

Text-mined or predicted regulation:
- Transcription factors without a cited paper, each regulates transcription of [this gene product]: Atf4, Sox10, Sox13, Sox9, Zbtb33, Zfp384 [ReMap, DoRothEA confidence D]; Cebpa, Ctcf, E2f1, Foxa1, Foxp1, Gata2, Gata3, Hnf4a, Mitf, Stat1 [PAZAR, DoRothEA confidence D]

Target: Psph
Identifier: Q99LS3
Protein name: Phosphoserine phosphatase